Tetrahydrofolate biosynthesis in Postia placenta MAD-698-R-SB12

Class: Cofactor biosynthesis. Proteins placed by automatic annotation (unreviewed entries).

Sub-pathway: 4-aminobenzoate from chorismate
Step 1 of 2: aminodeoxychorismate synthase (EC 2.6.1.85). Genes: POSPLADRAFT_1129381 (A0A1X6NFC4)
  chorismate + L-glutamine = 4-amino-4-deoxychorismate + L-glutamate [RHEA:11672]

Sub-pathway: 7,8-dihydrofolate from 2-amino-4-hydroxy-6-hydroxymethyl-7,8-dihydropteridine diphosphate and 4-aminobenzoate
Step 1 of 2: dihydropteroate synthase (EC 2.5.1.15); 2-amino-4-hydroxy-6-hydroxymethyldihydropteridine diphosphokinase (EC 2.7.6.3). Genes: POSPLADRAFT_1067834 (A0A1X6MLZ0)
  (7,8-dihydropterin-6-yl)methyl diphosphate + 4-aminobenzoate = 7,8-dihydropteroate + diphosphate [RHEA:19949]
  6-hydroxymethyl-7,8-dihydropterin + ATP = (7,8-dihydropterin-6-yl)methyl diphosphate + AMP + H(+) [RHEA:11412]

Not placed at a step:
Other members. Genes: POSPLADRAFT_1128418 (A0A1X6NGQ1)
